Cellular respiration > oxidative phosphorylation > cytochrome c oxidase complex > core components > component COX5c
Beta vulgaris, MapMan bin assignment (PLAZA 5.0)

Identifier: 2.4.5.1.5
Parent bin: Cellular respiration > oxidative phosphorylation > cytochrome c oxidase complex > core components

Genes assigned to this bin (1):
- EL10Ac4g09457
